# Redox homeostasis > ascorbate-based redox regulation > ascorbate metabolism > L-galactose biosynthesis pathway > phosphomannose isomerase (PMI)

Organism: Elaeis guineensis
Source: MapMan bin assignment (PLAZA 5.0)

Genes assigned to this bin (2):
- p5.00_sc00058_p0020
- p5.00_sc00001_p0767

Identifier: 10.5.6.1.1
Parent bin: Redox homeostasis > ascorbate-based redox regulation > ascorbate metabolism > L-galactose biosynthesis pathway
